AMP biosynthesis via de novo pathway in Prevotella denticola CRIS 18C-A

Class: Purine metabolism. Proteins placed by automatic annotation (unreviewed entries).

Sub-pathway: AMP from IMP
Step 1 of 2: adenylosuccinate synthase (EC 6.3.4.4). Genes: purA (HMPREF9303_1300, F0H770)
  IMP + L-aspartate + GTP = N(6)-(1,2-dicarboxyethyl)-AMP + GDP + phosphate + 2 H(+) [RHEA:15753]
Step 2 of 2: adenylosuccinate lyase (EC 4.3.2.2). Genes: purB (HMPREF9303_0483, F0H3K5)
  (2S)-2-[5-amino-1-(5-phospho-beta-D-ribosyl)imidazole-4-carboxamido]succinate = 5-amino-1-(5-phospho-beta-D-ribosyl)imidazole-4-carboxamide + fumarate [RHEA:23920]
  N(6)-(1,2-dicarboxyethyl)-AMP = fumarate + AMP [RHEA:16853]
